Cell cycle organisation > organellar DNA replication > RNA primer removal > plastidial RNA exonuclease
Brachypodium distachyon, MapMan bin assignment (PLAZA 5.0)

Identifier: 13.5.6.1
Parent bin: Cell cycle organisation > organellar DNA replication > RNA primer removal

Genes assigned to this bin (1):
- LOC100839076 (5'-3' exonuclease)
